A KEGG organism pathway
Organism: Paenarthrobacter ureafaciens (Prokaryotes > Bacteria > Actinomycetota > Paenarthrobacter)
Derived from the reference map by orthology, which does not show that the pathway is active here.

Reactions:
Malonyl-[acp] methyl ester => 3-Ketoglutaryl-[acp] methyl ester. Malonyl-[acp] methyl ester + Malonyl-[acyl-carrier protein] <=> 3-Ketoglutaryl-[acp] methyl ester + CO2 + Acyl-carrier protein (R10115, EC 2.3.1.179). Catalysed by 3-oxoacyl-[acyl-carrier-protein] synthase II: FV140_12285.
3-Ketoglutaryl-[acp] methyl ester => 3-Hydroxyglutaryl-[acp] methyl ester. 3-Ketoglutaryl-[acp] methyl ester + NADPH + H+ <=> 3-Hydroxyglutaryl-[acp] methyl ester + NADP+ (R10116, EC 1.1.1.100). Catalysed by 3-oxoacyl-[acyl-carrier protein] reductase: FV140_05575, FV140_06840, FV140_10740, FV140_10840, FV140_13200.
Glutaryl-[acp] methyl ester => 3-Ketopimeloyl-[acp] methyl ester. Glutaryl-[acp] methyl ester + Malonyl-[acyl-carrier protein] <=> 3-Ketopimeloyl-[acp] methyl ester + CO2 + Acyl-carrier protein (R10119, EC 2.3.1.179). Catalysed by 3-oxoacyl-[acyl-carrier-protein] synthase II: FV140_12285.
3-Ketopimeloyl-[acp] methyl ester => 3-Hydroxypimeloyl-[acp] methyl ester. 3-Ketopimeloyl-[acp] methyl ester + NADPH + H+ <=> 3-Hydroxypimeloyl-[acp] methyl ester + NADP+ (R10120, EC 1.1.1.100). Catalysed by 3-oxoacyl-[acyl-carrier protein] reductase: FV140_05575, FV140_06840, FV140_10740, FV140_10840, FV140_13200.
Dethiobiotin => Biotin. Dethiobiotin + Sulfur donor + 2 S-Adenosyl-L-methionine + 2 e- + 2 H+ <=> Biotin + 2 L-Methionine + 2 5'-Deoxyadenosine (R01078, EC 2.8.1.6). Catalysed by biotin synthase: bioB (FV140_05625).
Biotin => Biotinyl-5'-AMP. ATP + Biotin <=> Diphosphate + Biotinyl-5'-AMP (R01074, EC 6.3.4.15). Catalysed by BirA family transcriptional regulator, biotin operon repressor / biotin---[acetyl-CoA-carboxylase] ligase: FV140_06995.
Biotinyl-5'-AMP => Holo-[carboxylase]. Biotinyl-5'-AMP + Apo-[carboxylase] <=> AMP + Holo-[carboxylase] (R05145, EC 6.3.4.15). Catalysed by BirA family transcriptional regulator, biotin operon repressor / biotin---[acetyl-CoA-carboxylase] ligase: FV140_06995.

This pathway is Biotin metabolism - Paenarthrobacter ureafaciens.
KEGG pathway pue00780
Class: Metabolism > Metabolism of cofactors and vitamins

Biotin (vitamin H or vitamin B7) is the essential cofactor of biotin-dependent carboxylases, such as pyruvate carboxylase and acetyl-CoA carboxylase. Mammals cannot synthesize biotin, while in bacteria, fungi, and plants it is synthesized from pimelate thioester through different pathways. In E. coli and many organisms, pimelate thioester is derived from malonyl-ACP. The pathway starts with the methylation to malonyl-ACP methyl ester, followed by the fatty acid chain elongation cycle to form pimeloyl-ACP methyl ester, which is then demethylated to form pimeloyl-ACP. Pimeloyl-ACP is converted to biotin through the final four steps in the biotin bicyclic ring assembly, which are conserved among biotin-producing organisms. In B. subtilis, biotin is derived from pimeloyl-ACP formed by oxidative cleavage of long-chain acyl-ACPs. Some bacteria synthesize biotin from pimeloyl-CoA derived from pimelate. Biotin is covalently attached to biotin-dependent carboxylase by biotin protein ligase, also known as holocarboxylase synthase in mammals, to form an active holocarboxylase. After degradation of the biotinylated carboxylase into biocytin, it is further degraded by biotinidase to release free biotin, which is recycled in holocarboxylase synthesis. Biotin is catabolized by beta-oxidation of the valeric acid side chain or oxidation of sulfur in the heterocyclic ring.
